# Protein biosynthesis > ribosome biogenesis > rRNA biosynthesis > ITS2 rRNA removal > rRNA processing factor (APUM24)

Organism: Cenchrus purpureus
Source: MapMan bin assignment (PLAZA 5.0)

Genes assigned to this bin (3):
- GWHGAORA020450
- GWHGAORA020480
- GWHGAORA050131

Identifier: 17.1.1.9.3
Parent bin: Protein biosynthesis > ribosome biogenesis > rRNA biosynthesis > ITS2 rRNA removal
